Carotenoid biosynthesis - Rhododendron vialii
KEGG pathway rvl00906
Organism: Rhododendron vialii (Eukaryotes > Plants > Eudicots > Heath family)
Genes are placed on KEGG's reference pathway by orthology. The organism may not use every step.
Class: Metabolism > Metabolism of terpenoids and polyketides

## Lycopene biosynthesis, geranylgeranyl-PP => lycopene (module M00097, complete in this genome)
1) Geranylgeranyl diphosphate => Prephytoene diphosphate. 2 Geranylgeranyl diphosphate <=> Diphosphate + Prephytoene diphosphate (R02065, EC 2.5.1.32). Catalysed by 15-cis-phytoene synthase: 131302703.
2) Prephytoene diphosphate => 15-cis-Phytoene. Prephytoene diphosphate <=> Diphosphate + 15-cis-Phytoene (R04218, EC 2.5.1.32). Catalysed by 15-cis-phytoene synthase: 131302703.
3) 15-cis-Phytoene => 15,9'-dicis-Phytofluene. 15-cis-Phytoene + Plastoquinone <=> 15,9'-dicis-Phytofluene + Plastoquinol (R09653, EC 1.3.5.5). Catalysed by 15-cis-phytoene desaturase: 131309333.
4) 15,9'-dicis-Phytofluene => 9,15,9'-tricis-zeta-Carotene. 15,9'-dicis-Phytofluene + Plastoquinone <=> 9,15,9'-tricis-zeta-Carotene + Plastoquinol (R09654, EC 1.3.5.5). Catalysed by 15-cis-phytoene desaturase: 131309333.
5) 9,15,9'-tricis-zeta-Carotene <=> 9,9'-dicis-zeta-Carotene (R09655, EC 5.2.1.12). Catalysed by zeta-carotene isomerase: 131318212.
6) 9,9'-dicis-zeta-Carotene => 7,9,9'-tricis-Neurosporene. 9,9'-dicis-zeta-Carotene + Quinone <=> 7,9,9'-tricis-Neurosporene + Hydroquinone (R09656, EC 1.3.5.6). Catalysed by zeta-carotene desaturase: 131332370.
7) 7,9,9'-tricis-Neurosporene => 7,9,7',9'-tetracis-Lycopene. 7,9,9'-tricis-Neurosporene + Quinone <=> 7,9,7',9'-tetracis-Lycopene + Hydroquinone (R09658, EC 1.3.5.6). Catalysed by zeta-carotene desaturase: 131332370.
8) 7,9,7',9'-tetracis-Lycopene <=> Lycopene (R07512, EC 5.2.1.13). Catalysed by prolycopene isomerase: 131318537.
9) From the product of step 2: 15-cis-Phytoene => all-trans-Phytofluene. Reaction R09692. No gene is listed for this step.
10) all-trans-Phytofluene => all-trans-zeta-Carotene. all-trans-Phytofluene + Acceptor <=> all-trans-zeta-Carotene + Reduced acceptor (R04787, EC 1.3.5.5). Catalysed by 15-cis-phytoene desaturase: 131309333.
11) all-trans-zeta-Carotene => all-trans-Neurosporene. all-trans-zeta-Carotene + Reduced acceptor + Oxygen <=> all-trans-Neurosporene + 2 H2O + Acceptor (R04798, EC 1.3.5.6). Catalysed by zeta-carotene desaturase: 131332370.
12) all-trans-Neurosporene => Lycopene. all-trans-Neurosporene + Reduced acceptor + Oxygen <=> Lycopene + Acceptor + 2 H2O (R04800, EC 1.3.5.6). Catalysed by zeta-carotene desaturase: 131332370.

## Abscisic acid biosynthesis, plants, 9'-cis-neoxanthin/9-cis-violaxanthin => abscisic acid (module M00372, complete in this genome)
1) 9'-cis-Neoxanthin => Xanthoxin. 9'-cis-Neoxanthin + Oxygen <=> Xanthoxin + C25-Allenic-apo-aldehyde (R06952, EC 1.13.11.51). Catalysed by 9-cis-epoxycarotenoid dioxygenase: 131300386, 131314459, 131323483, 131329484, 131332912, 131333078, 131333181, 131333365.
2) New starting compound: 9-cis-Violaxanthin => Xanthoxin. 9-cis-Violaxanthin + Oxygen <=> Xanthoxin + C25-Epoxy-apo-aldehyde (R06953, EC 1.13.11.51). Catalysed by 9-cis-epoxycarotenoid dioxygenase: 131300386, 131314459, 131323483, 131329484, 131332912, 131333078, 131333181, 131333365.
3) Xanthoxin => Abscisic aldehyde. Xanthoxin + NAD+ <=> Abscisic aldehyde + NADH + H+ (R06954, EC 1.1.1.288). Catalysed by xanthoxin dehydrogenase: 131334732.
4) Abscisic aldehyde => Abscisate. Abscisic aldehyde + H2O + Oxygen <=> Abscisate + Hydrogen peroxide (R06957, EC 1.2.3.14). Catalysed by abscisic-aldehyde oxidase: 131312477.

## Lutein biosynthesis, plants, lycopene => lutein (module M01040, complete in this genome)
1) Lycopene <=> delta-Carotene (R06963, EC 5.5.1.18). Catalysed by lycopene epsilon-cyclase: 131320055.
2) delta-Carotene <=> alpha-Carotene (R06962, EC 5.5.1.19). Catalysed by lycopene beta-cyclase: 131321807.
3) alpha-Carotene => Zeinoxanthin. alpha-Carotene + 2 Reduced ferredoxin + H+ + Oxygen <=> Zeinoxanthin + 2 Oxidized ferredoxin + H2O (R07530, EC 1.14.15.24, 1.14.-.-). Catalysed by beta-carotene 3-hydroxylase: 131300256, 131319655; beta-ring hydroxylase: 131327257.
4) Zeinoxanthin => Lutein. Zeinoxanthin + [Reduced NADPH---hemoprotein reductase] + Oxygen <=> Lutein + [Oxidized NADPH---hemoprotein reductase] + H2O (R07531, EC 1.14.14.158). Catalysed by carotenoid epsilon hydroxylase: 131324690.

## Xanthophyll cycle (module M01046, complete in this genome)
1) Violaxanthin => Antheraxanthin. Violaxanthin + Ascorbate <=> Antheraxanthin + Dehydroascorbate + H2O (R07178, EC 1.23.5.1). Catalysed by violaxanthin de-epoxidase: 131303930.
2) Antheraxanthin => Zeaxanthin. Antheraxanthin + Ascorbate <=> Zeaxanthin + Dehydroascorbate + H2O (R07179, EC 1.23.5.1). Catalysed by violaxanthin de-epoxidase: 131303930.
3) Zeaxanthin => Antheraxanthin. Zeaxanthin + 2 Reduced ferredoxin + 2 H+ + Oxygen <=> Antheraxanthin + 2 Oxidized ferredoxin + H2O (R06946, EC 1.14.15.21). Catalysed by zeaxanthin epoxidase: 131303690, 131334258.
4) Antheraxanthin => Violaxanthin. Antheraxanthin + 2 Reduced ferredoxin + 2 H+ + Oxygen <=> Violaxanthin + 2 Oxidized ferredoxin + H2O (R06947, EC 1.14.15.21). Catalysed by zeaxanthin epoxidase: 131303690, 131334258.

## Zeaxanthin biosynthesis, lycopene => beta-carotene => zeaxanthin (module M01045, complete in this genome)
1) Lycopene <=> gamma-Carotene (R05341, EC 5.5.1.19). Catalysed by lycopene beta-cyclase: 131321807.
2) gamma-Carotene <=> beta-Carotene (R03824, EC 5.5.1.19). Catalysed by lycopene beta-cyclase: 131321807.
3) beta-Carotene => beta-Cryptoxanthin. beta-Carotene + 2 Reduced ferredoxin + H+ + Oxygen <=> beta-Cryptoxanthin + 2 Oxidized ferredoxin + H2O (R07558, EC 1.14.15.24, 1.14.-.-). Catalysed by beta-carotene 3-hydroxylase: 131300256, 131319655; beta-ring hydroxylase: 131327257.
4) beta-Cryptoxanthin => Zeaxanthin. beta-Cryptoxanthin + 2 Reduced ferredoxin + H+ + Oxygen <=> Zeaxanthin + 2 Oxidized ferredoxin + H2O (R07559, EC 1.14.15.24, 1.14.-.-). Catalysed by beta-carotene 3-hydroxylase: 131300256, 131319655; beta-ring hydroxylase: 131327257.

## Further reactions
* Canthaxanthin => Phoenicoxanthin. Canthaxanthin + 2 Reduced ferredoxin + H+ + Oxygen <=> Phoenicoxanthin + 2 Oxidized ferredoxin + H2O (R07568, EC 1.14.15.24). Catalysed by beta-carotene 3-hydroxylase: 131300256, 131319655.
* Phoenicoxanthin => Astaxanthin. Phoenicoxanthin + 2 Reduced ferredoxin + H+ + Oxygen <=> Astaxanthin + 2 Oxidized ferredoxin + H2O (R07572, EC 1.14.15.24). Catalysed by beta-carotene 3-hydroxylase: 131300256, 131319655.
* Prephytoene diphosphate => 15-cis-Phytoene. Prephytoene diphosphate <=> all-trans-Phytoene + Diphosphate (R07270, EC 2.5.1.32). Catalysed by 15-cis-phytoene synthase: 131302703.
* 15-cis-Phytoene => all-trans-Phytofluene. all-trans-Phytoene + Acceptor <=> all-trans-Phytofluene + Reduced acceptor (R04786, EC 1.3.5.5). Catalysed by 15-cis-phytoene desaturase: 131309333.
* all-trans-Neurosporene <=> beta-Zeacarotene (R04801, EC 5.5.1.19). Catalysed by lycopene beta-cyclase: 131321807.
* beta-Zeacarotene <=> 7,8-Dihydro-beta-carotene (R07856, EC 5.5.1.19). Catalysed by lycopene beta-cyclase: 131321807.
* Abscisate => 8'-Hydroxyabscisate. Abscisate + [Reduced NADPH---hemoprotein reductase] + Oxygen <=> 8'-Hydroxyabscisate + [Oxidized NADPH---hemoprotein reductase] + H2O (R07202, EC 1.14.14.137). Catalysed by (+)-abscisic acid 8'-hydroxylase: 131307672, 131308449, 131314694, 131326245, 131331201, 131333174, 131334037.
* Abscisate => Abscisic acid glucose ester. Abscisate + UDP-glucose <=> Abscisic acid glucose ester + UDP (R07575, EC 2.4.1.263). Catalysed by abscisate beta-glucosyltransferase: 131308388.
* delta-Carotene <=> epsilon-Carotene (R07840, EC 5.5.1.18). Catalysed by lycopene epsilon-cyclase: 131320055.
* alpha-Carotene => alpha-Cryptoxanthin. alpha-Carotene + [Reduced NADPH---hemoprotein reductase] + Oxygen <=> alpha-Cryptoxanthin + [Oxidized NADPH---hemoprotein reductase] + H2O (R07850, EC 1.14.14.158). Catalysed by carotenoid epsilon hydroxylase: 131324690.
* alpha-Cryptoxanthin => Lutein. alpha-Cryptoxanthin + 2 Reduced ferredoxin + H+ + Oxygen <=> Lutein + 2 Oxidized ferredoxin + H2O (R07851, EC 1.14.15.24). Catalysed by beta-carotene 3-hydroxylase: 131300256, 131319655.
* beta-Carotene <=> 9-cis-beta-Carotene (R10282, EC 5.2.1.14). Catalysed by beta-carotene isomerase: 131322065.
* 9-cis-beta-Carotene => 9-cis-10'-Apo-beta-carotenal. 9-cis-beta-Carotene + Oxygen <=> 9-cis-10'-Apo-beta-carotenal + beta-Ionone (R10557, EC 1.13.11.68). Catalysed by 9-cis-beta-carotene 9',10'-cleaving dioxygenase: 131331772.
* 9-cis-10'-Apo-beta-carotenal => Carlactone. 9-cis-10'-Apo-beta-carotenal + 2 Oxygen <=> Carlactone + (2E,4E,6E)-7-Hydroxy-4-methylhepta-2,4,6-trienal (R10558, EC 1.13.11.69). Catalysed by carlactone synthase / all-trans-10'-apo-beta-carotenal 13,14-cleaving dioxygenase: 131316510.
* Carlactone <=> (11R)-Carlactonoic acid (R13560). Catalysed by carlactone C-19 oxidase: 131306695.
* (11R)-Carlactonoic acid => (11R)-Methyl carlactonoate. (11R)-Carlactonoic acid + S-Adenosyl-L-methionine <=> (11R)-Methyl carlactonoate + S-Adenosyl-L-homocysteine (R13561, EC 2.1.1.-). Catalysed by carlactonoate methyltransferase: 131297920.
* (11R)-Methyl carlactonoate => (11R)-Hydroxymethyl carlactonoate. (11R)-Methyl carlactonoate + 2-Oxoglutarate + Oxygen <=> (11R)-Hydroxymethyl carlactonoate + Succinate + CO2 (R13562, EC 1.14.11.-). Catalysed by methylcarlactonoate oxidoreductase: 131322112.
* Echinenone => 3'-Hydroxyechinenone. Echinenone + 2 Reduced ferredoxin + H+ + Oxygen <=> 3'-Hydroxyechinenone + 2 Oxidized ferredoxin + H2O (R07561, EC 1.14.15.24). Catalysed by beta-carotene 3-hydroxylase: 131300256, 131319655.
* 3'-Hydroxyechinenone => Adonixanthin. 3'-Hydroxyechinenone + 2 Reduced ferredoxin + H+ + Oxygen <=> Adonixanthin + 2 Oxidized ferredoxin + H2O (R07569, EC 1.14.15.24). Catalysed by beta-carotene 3-hydroxylase: 131300256, 131319655.
* Echinenone => 3-Hydroxyechinenone. Echinenone + 2 Reduced ferredoxin + H+ + Oxygen <=> 3-Hydroxyechinenone + 2 Oxidized ferredoxin + H2O (R07562, EC 1.14.15.24). Catalysed by beta-carotene 3-hydroxylase: 131300256, 131319655.
* 3-Hydroxyechinenone => Adonixanthin. 3-Hydroxyechinenone + 2 Reduced ferredoxin + H+ + Oxygen <=> Adonixanthin + 2 Oxidized ferredoxin + H2O (R07570, EC 1.14.15.24). Catalysed by beta-carotene 3-hydroxylase: 131300256, 131319655.

## Modules complete in this genome
* Abscisic acid biosynthesis, plants, 9'-cis-neoxanthin/9-cis-violaxanthin => abscisic acid (M00372)
* Lycopene biosynthesis, geranylgeranyl-PP => lycopene (M00097)
* Lutein biosynthesis, plants, lycopene => lutein (M01040)
* Xanthophyll cycle (M01046)
* Zeaxanthin biosynthesis, lycopene => beta-carotene => zeaxanthin (M01045)
